Pyridoxal phosphate biosynthesis in Imperialibacter roseus P4T

Genome GCF_032999765.1 (Bacteroidota); 5 of 8 orthologous groups present.

- PdxB, 4-phosphoerythronate dehydrogenase (COG1052; EC 1.1.1.290): RT717_RS00175 (WP_317489725.1, 320 aa), RT717_RS01875 (WP_317490047.1, 331 aa), RT717_RS17040 (WP_317487590.1, 331 aa), RT717_RS18795 (WP_317487926.1, 314 aa)
  4-phospho-D-erythronate + NAD(+) = (R)-3-hydroxy-2-oxo-4-phosphooxybutanoate + NADH + H(+)
- dxs, Deoxyxylulose-5-phosphate synthase (COG1154; EC 2.2.1.7): RT717_RS22235 (WP_317488551.1, 639 aa)
  D-glyceraldehyde 3-phosphate + pyruvate + H(+) = 1-deoxy-D-xylulose 5-phosphate + CO2
- pdxA, 4-hydroxy-L-threonine phosphate dehydrogenase PdxA (COG1995; EC 1.1.1.262): RT717_RS16220 (WP_317487427.1, 344 aa)
  4-(phosphooxy)-L-threonine + NAD(+) = 3-amino-2-oxopropyl phosphate + CO2 + NADH
- pdxJ, Pyridoxine 5'-phosphate synthase PdxJ (COG0854; EC 2.6.99.2): RT717_RS25535 (WP_317489165.1, 237 aa)
  3-amino-2-oxopropyl phosphate + 1-deoxy-D-xylulose 5-phosphate = pyridoxine 5'-phosphate + phosphate + 2 H2O + H(+)
- pdxH, Pyridoxine/pyridoxamine 5'-phosphate oxidase (COG0259; EC 1.4.3.5): RT717_RS12695 (WP_317492115.1, 213 aa)
  (1) pyridoxamine 5'-phosphate + O2 + H2O = pyridoxal 5'-phosphate + H2O2 + NH4(+). (2) pyridoxine 5'-phosphate + O2 = pyridoxal 5'-phosphate + H2O2
Not found in this genome: pdxK (COG2240), SNZ1 (COG0214), SNZ2 (COG0311)
